A KEGG organism pathway
Organism: Hankyongella ginsenosidimutans (Prokaryotes > Bacteria > Alphaproteobacteria > Hankyongella)
Projected from a reference pathway through KEGG orthologs, so not all of it need apply to this organism.
Only part of this genome's gene assignments is listed here.

[Reactions]
L-Selenocystathionine => Selenohomocysteine. L-Selenocystathionine + H2O <=> Selenohomocysteine + Ammonia + Pyruvate (R04941, EC 4.4.1.13). Catalysed by cysteine-S-conjugate beta-lyase: metC (E6W36_02265).

The pathway described above: Selenocompound metabolism - Hankyongella ginsenosidimutans
KEGG pathway hgn00450
Class: Metabolism > Metabolism of other amino acids
